Organism: Ephemeroptericola cinctiostellae. Proteins placed by automatic annotation (unreviewed entries).

Sub-pathway: FMN from riboflavin (ATP route)
Step 1 of 1: riboflavin kinase (EC 2.7.1.26); FAD synthase (EC 2.7.7.2). Genes: ribF (DTO96_101545, A0A345DBR7)
  riboflavin + ATP = FMN + ADP + H(+) [RHEA:14357]
  FMN + ATP + H(+) = FAD + diphosphate [RHEA:17237]

Pathway: FMN biosynthesis (cofactor biosynthesis) in Ephemeroptericola cinctiostellae.
